Protein biosynthesis > translation initiation > eIF2A-eIF5B initiator tRNA carrier complex > Met-tRNA positioning component eIF5B
Triticum dicoccoides, MapMan bin assignment (PLAZA 5.0)

Identifier: 17.4.3.2
Parent bin: Protein biosynthesis > translation initiation > eIF2A-eIF5B initiator tRNA carrier complex

Genes assigned to this bin (4):
TRIDC7AG066570 TRIDC1BG073510 LOC119295013 TRIDC7BG060760
